Organism: Phyllostachys edulis
Source: MapMan bin assignment (PLAZA 5.0)

Genes assigned to this bin (17):
PH02Gene43652, PH02Gene46889, PH02Gene42114, PH02Gene29438, PH02Gene42004, PH02Gene01524, PH02Gene13406, PH02Gene36210, PH02Gene26927, PH02Gene43990, PH02Gene42086, PH02Gene32056, PH02Gene23193, PH02Gene19706, PH02Gene43432, PH02Gene30291, PH02Gene37018

MapMan bin: Chromatin organisation > chromatin structure > DNA bending > architectural protein (HMG-B)
Identifier: 12.1.3.1
Parent bin: Chromatin organisation > chromatin structure > DNA bending
